GMP biosynthesis in Schumannella luteola

Class: Purine metabolism. Proteins placed by automatic annotation (unreviewed entries).

Sub-pathway: GMP from XMP (L-Gln route)
Step 1 of 1: GMP synthase (glutamine-hydrolyzing) (EC 6.3.5.2). Genes: guaA (BJ979_003219, A0A852YDI7)
  XMP + L-glutamine + ATP + H2O = GMP + L-glutamate + AMP + diphosphate + 2 H(+) [RHEA:11680]
